A KEGG organism pathway
Organism: Tachysurus vachellii (Eukaryotes > Animals > Fishes > Siluriformes)
Derived from the reference map by orthology, which does not show that the pathway is active here.

Interactions and regulation (reference wiring, genes placed by orthology):
The complex of eea1 + rab5ab group (rab5ab, rab5aa, rab5b, rab5c, 132840932 [RAB5C]) binds pik3c3.
The complex of dync1h1 group (dync1h1, dync2h1, dync1i1a, dync1i2b, dync1i1, dync1i2a, dync1li2, dync1li1) + rab7a/rab7b/132843942 [RAB7A] + rilp binds the complex of tuba8l2 group (tuba8l2, tuba8l3, tuba5, tuba1a, 132837750 [TUBA], 132837752 [TUBA], 132842448 [TUBA], 132861861 [TUBA], 132861910 [TUBA], 132861911 [TUBA], 132862631 [TUBA], 132862632 [TUBA], 132863979 [TUBA], 132864001 [TUBA]) + tubb1 group (tubb1, tubb6, tubb2b, tubb4bb, tubb4bl, 132839508 [TUBB], 132840630 [TUBB], 132840631 [TUBB], 132840638 [TUBB], 132840640 [TUBB], 132840641 [TUBB], 132840643 [TUBB], 132840647 [TUBB], 132840677 [TUBB], 132846139 [TUBB], 132846140 [TUBB], 132849186 [TUBB], 132851812 [TUBB]).
tuba8l2 group binds tubb1 group.

Genes:
pik3c3 (132848879): phosphatidylinositol 3-kinase catalytic subunit type 3 isoform X1 [K00914; EC 2.7.1.137]
pikfyve (132850012): 1-phosphatidylinositol 3-phosphate 5-kinase isoform X1 [K00921; EC 2.7.1.150]
pik3cb (132847479): phosphatidylinositol 4,5-bisphosphate 3-kinase catalytic subunit beta isoform isoform X1 [K00922; EC 2.7.1.153]
pik3ca (132853632): phosphatidylinositol 4,5-bisphosphate 3-kinase catalytic subunit alpha isoform isoform X1 [K00922; EC 2.7.1.153]
pik3cd (132861876): phosphatidylinositol 4,5-bisphosphate 3-kinase catalytic subunit delta isoform [K00922; EC 2.7.1.153]
zgc:158659 (132862683): phosphatidylinositol 4,5-bisphosphate 3-kinase catalytic subunit alpha isoform [K00922; EC 2.7.1.153]
alpl (132838281): alkaline phosphatase, tissue-nonspecific isozyme [K01077; EC 3.1.3.1]
alpi.2 (132854908): intestinal-type alkaline phosphatase [K01077; EC 3.1.3.1]
132854916: intestinal-type alkaline phosphatase 1-like [K01077; EC 3.1.3.1]
132854932: alkaline phosphatase-like [K01077; EC 3.1.3.1]
alp3 (132858380): alkaline phosphatase, tissue-nonspecific isozyme [K01077; EC 3.1.3.1]
ctsba (132852874): cathepsin B isoform X1 [K01363; EC 3.4.22.1]
132851971: cathepsin L-like [K01365; EC 3.4.22.15]
132852057: procathepsin L-like isoform X1 [K01365; EC 3.4.22.15]
132852060: procathepsin L-like isoform X1 [K01365; EC 3.4.22.15]
132852062: procathepsin L-like [K01365; EC 3.4.22.15]
132852069: procathepsin L-like [K01365; EC 3.4.22.15]
132852070: procathepsin L-like [K01365; EC 3.4.22.15]
132852074: procathepsin L-like [K01365; EC 3.4.22.15]
132852075: procathepsin L-like isoform X1 [K01365; EC 3.4.22.15]
132852097: procathepsin L-like [K01365; EC 3.4.22.15]
cts12 (132852362): procathepsin L [K01365; EC 3.4.22.15]
132852486: procathepsin L-like [K01365; EC 3.4.22.15]
ctsla (132854508): cathepsin La [K01365; EC 3.4.22.15]
ctss2.1 (132845887): cathepsin S, ortholog2, tandem duplicate 1 [K01368; EC 3.4.22.27]
ctss1 (132856753): cathepsin S, ortholog 1 [K01368; EC 3.4.22.27]
132857241: cathepsin S-like isoform X1 [K01368; EC 3.4.22.27]
132857244: cathepsin S-like [K01368; EC 3.4.22.27]
132857254: cathepsin S-like [K01368; EC 3.4.22.27]
132857353: cathepsin S-like isoform X1 [K01368; EC 3.4.22.27]
ctsk (132845888): cathepsin K [K01371; EC 3.4.22.38]
napsa (132842540): napsin-A [K01379; EC 3.4.23.5]
ctsd (132851295): cathepsin D [K01379; EC 3.4.23.5]
dnm1a (132841010): dynamin-1a isoform X1 [K01528; EC 3.6.5.5]
dnm3a (132843414): dynamin 3a isoform X1 [K01528; EC 3.6.5.5]
132849037: dynamin-3-like [K01528; EC 3.6.5.5]
dnm1b (132854557): dynamin-1 isoform X1 [K01528; EC 3.6.5.5]
atp6v1h (132848435): V-type proton ATPase subunit H [K02144]
atp6v1ab (132840227): V-type proton ATPase catalytic subunit A [K02145; EC 7.1.2.2]
atp6v0d1 (132838852): V-type proton ATPase subunit d 1 [K02146]
atp6v1b2a (132852106): V-type proton ATPase subunit B, kidney isoform [K02147]
atp6v1b2b (132863434): V-type proton ATPase subunit B, brain isoform [K02147]
atp6v1c1a (132840274): V-type H+-transporting ATPase subunit C [K02148]
atp6v1c1b (132842815): V-type H+-transporting ATPase subunit C [K02148]
atp6v1c2 (132852225): V-type H+-transporting ATPase subunit C [K02148]
atp6v1d (132843168): V-type H+-transporting ATPase subunit D [K02149]
atp6v1e1a (132855635): V-type H+-transporting ATPase subunit E [K02150]
atp6v1e1b (132859218): V-type H+-transporting ATPase subunit E [K02150]
atp6v1f (132858945): V-type H+-transporting ATPase subunit F [K02151]
atp6v1g1 (132841259): V-type H+-transporting ATPase subunit G [K02152]
atp6v0e2 (132847644): V-type H+-transporting ATPase subunit e [K02153]
atp6v0e1 (132857140): V-type H+-transporting ATPase subunit e [K02153]
si:ch73-173p19.2 (132840087): V-type proton ATPase 116 kDa subunit a 1 [K02154]
atp6v0a1b (132840396): V-type proton ATPase 116 kDa subunit a isoform X1 [K02154]
atp6v0a2b (132854517): V-type proton ATPase 116 kDa subunit a [K02154]
tcirg1b (132855502): T cell immune regulator 1, ATPase H+ transporting V0 subunit a3b [K02154]
atp6v0a1a (132860717): V-type proton ATPase 116 kDa subunit a isoform X1 [K02154]
atp6v0a2a (132863085): V-type proton ATPase 116 kDa subunit a 2 isoform X1 [K02154]
atp6v0cb (132845470): ATPase H+ transporting V0 subunit cb [K02155]
atp6v0ca (132861013): ATPase H+ transporting V0 subunit ca [K02155]
pik3r1 (132840612): phosphoinositide-3-kinase regulatory subunit alpha/beta/delta [K02649]
pik3r3b (132844284): phosphoinositide-3-kinase regulatory subunit alpha/beta/delta [K02649]
atp6v0b (132848357): V-type proton ATPase 21 kDa proteolipid subunit [K03661]
atp6ap1a (132862699): ATPase H+ transporting accessory protein 1a [K03662]
atp6ap1b (132862797): V-type proton ATPase subunit S1b [K03662]
132839479: complement C3-like isoform X1 [K03990]
132839480: complement C3-like [K03990]
132839481: complement C3-like [K03990]
132839483: complement C3-like [K03990]
rac1a (132840369): ras-related C3 botulinum toxin substrate 1 [K04392]
rac1b (132861415): ras-related C3 botulinum toxin substrate 1b [K04392]
dctn1a (132841723): dynactin subunit 1a isoform X1 [K04648]
dctn1b (132847156): dynactin subunit 1 isoform X1 [K04648]
thbs2b (132837814): thrombospondin-2 [K04659]
thbs2a (132841863): thrombospondin-2 [K04659]
thbs3b (132842679): thrombospondin-3b [K04659]
thbs3a (132845933): thrombospondin-3a [K04659]
comp (132851240): cartilage oligomeric matrix protein [K04659]
thbs4a (132854594): thrombospondin-4a [K04659]
thbs4b (132860161): thrombospondin-4-B [K04659]
cftr (132851213): cystic fibrosis transmembrane conductance regulator [K05031; EC 5.6.1.6]
tlr1 (132860819): toll-like receptor 1 isoform X1 [K05398]
tap1 (132840123): antigen peptide transporter 1 [K05653; EC 7.4.2.14]
132839223: antigen peptide transporter 2-like [K05654; EC 7.4.2.14]
132839425: antigen peptide transporter 2-like [K05654; EC 7.4.2.14]
tap2t (132864232): antigen peptide transporter 2 [K05654; EC 7.4.2.14]
actb1 (132839229): actin, cytoplasmic 1 [K05692]
actb2 (132863893): actin, cytoplasmic 2 [K05692]
itgb1a (132845567): integrin beta-1a isoform X1 [K05719]
132847472: integrin beta-1-like [K05719]
syk (132862998): tyrosine-protein kinase SYK isoform X1 [K05855; EC 2.7.10.2]
cd36 (132858639): platelet glycoprotein 4 [K06259]
132841546: integrin alpha-M-like [K06461]
132841547: integrin alpha-M-like isoform X1 [K06461]
132841548: integrin alpha-M-like isoform X1 [K06461]
itgam.2 (132841549): integrin alpha-M [K06461]
itgb2 (132850348): integrin beta-2 [K06464]
itga2.2 (132862965): integrin alpha-2 isoform X1 [K06481]
itga5 (132862154): integrin alpha-5 [K06484]
itgav (132850507): integrin alpha-V [K06487]
itgb3a (132861684): integrin beta-3a [K06493]
itgb3b (132862591): integrin beta-3b [K06493]
cd63 (132862055): CD63 antigen [K06497]
132848884: high affinity immunoglobulin gamma Fc receptor I-like [K06498]
lamp1a (132839164): lysosome-associated membrane glycoprotein 1a [K06528]
lamp1b (132850028): lysosome-associated membrane glycoprotein 1b [K06528]
mrc1b (132848403): macrophage mannose receptor 1b [K06560]
mrc1a (132848412): macrophage mannose receptor 1 isoform X1 [K06560]
pla2r1 (132852022): secretory phospholipase A2 receptor isoform X1 [K06560]
132859683: macrophage mannose receptor 1 [K06560]
mrc2 (132860812): C-type mannose receptor 2 [K06560]
132841918: C-type lectin domain family 4 member M-like [K06563]
132841919: C-type lectin domain family 4 member M-like isoform X1 [K06563]
itgb5 (132850196): integrin beta 5 [K06588]
132842689: class I histocompatibility antigen, F10 alpha chain-like [K06751]
132854281: H-2 class I histocompatibility antigen, Q10 alpha chain-like isoform X1 [K06751]
132854283: H-2 class I histocompatibility antigen, Q9 alpha chain-like [K06751]
132854284: DLA class I histocompatibility antigen, A9/A9 alpha chain-like [K06751]
132854285: H-2 class I histocompatibility antigen, Q10 alpha chain-like isoform X1 [K06751]
132854392: H-2 class I histocompatibility antigen, Q9 alpha chain-like isoform X1 [K06751]
132854914: patr class I histocompatibility antigen, alpha chain G-like [K06751]
132854921: BOLA class I histocompatibility antigen, alpha chain BL3-7-like [K06751]
132855070: H-2 class I histocompatibility antigen, Q9 alpha chain-like isoform X1 [K06751]
132855217: BOLA class I histocompatibility antigen, alpha chain BL3-7-like isoform X1 [K06751]
132855407: BOLA class I histocompatibility antigen, alpha chain BL3-7-like [K06751]
132857072: class I histocompatibility antigen, F10 alpha chain-like isoform X1 [K06751]
132863973: DLA class I histocompatibility antigen, A9/A9 alpha chain-like isoform X1 [K06751]
132864074: class I histocompatibility antigen, F10 alpha chain-like isoform X1 [K06751]
132864075: class I histocompatibility antigen, F10 alpha chain-like [K06751]
132864076: class I histocompatibility antigen, Non-RT1.A alpha-1 chain-like [K06751]
132853384: H-2 class II histocompatibility antigen, A-F beta chain-like isoform X1 [K06752]
132853909: HLA class II histocompatibility antigen, DR beta 4 chain-like [K06752]
132853910: HLA class II histocompatibility antigen, DR beta 4 chain-like isoform X1 [K06752]
132853911: H-2 class II histocompatibility antigen, A-Q alpha chain-like [K06752]
132854020: HLA class II histocompatibility antigen, DR beta 4 chain-like isoform X1 [K06752]
132854021: H-2 class II histocompatibility antigen, E-S beta chain-like [K06752]
132854022: H-2 class II histocompatibility antigen, A-U alpha chain-like [K06752]
132854023: H-2 class II histocompatibility antigen, A-R alpha chain-like [K06752]
132854230: H-2 class II histocompatibility antigen, A-U alpha chain-like [K06752]
132861639: uncharacterized protein LOC132861639 [K06856]
sec61g (132840339): protein transport protein SEC61 subunit gamma and related proteins [K07342]
132848454: protein transport protein SEC61 subunit gamma and related proteins [K07342]
132837750: tubulin alpha-1A chain-like [K07374]
132837752: tubulin alpha-1B chain-like [K07374]
tuba8l2 (132839115): tubulin, alpha 8 like 2 [K07374]
132842448: tubulin alpha-1B chain-like [K07374]
tuba8l3 (132850306): tubulin, alpha 8 like 3 [K07374]
tuba5 (132853328): tubulin alpha 5 isoform X1 [K07374]
tuba1a (132861850): tubulin alpha-1A chain [K07374]
132861861: tubulin alpha chain [K07374]
132861910: tubulin alpha chain-like [K07374]
132861911: tubulin alpha chain-like [K07374]
132862631: tubulin alpha chain-like [K07374]
132862632: tubulin alpha chain-like [K07374]
132863979: tubulin alpha-1B chain-like [K07374]
132864001: tubulin alpha-8 chain-like [K07374]
132839508: tubulin beta-4B chain-like [K07375]
132840630: tubulin beta-4B chain-like isoform X1 [K07375]
132840631: tubulin beta chain-like [K07375]
132840638: tubulin beta-4B chain-like [K07375]
132840640: tubulin beta-4B chain-like isoform X1 [K07375]
132840641: tubulin beta-4B chain [K07375]
132840643: tubulin beta-4B chain-like isoform X1 [K07375]
132840647: tubulin beta-4B chain-like isoform X1 [K07375]
132840677: tubulin beta-4B chain isoform X1 [K07375]
tubb1 (132844731): tubulin beta-1 chain [K07375]
tubb6 (132845561): tubulin, beta 6 class V [K07375]
132846139: tubulin beta chain isoform X1 [K07375]
132846140: tubulin beta chain-like isoform X1 [K07375]
132849186: tubulin beta chain-like [K07375]
132851812: LOW QUALITY PROTEIN: tubulin beta-4 chain-like [K07375]
tubb2b (132853214): tubulin beta-2b chain [K07375]
tubb4bb (132856398): tubulin beta-4b chain [K07375]
tubb4bl (132864160): tubulin beta-4B chain [K07375]
rac2 (132861695): ras-related C3 botulinum toxin substrate 2 [K07860]
rab27a (132851488): Ras-related protein Rab-27A [K07885]
rab27b (132860346): ras-related protein Rab-27B isoform X1 [K07886]
rab5ab (132840078): RAB5A, member RAS oncogene family, b [K07887]
rab5aa (132842940): RAB5A, member RAS oncogene family, a [K07887]
rab5b (132849935): ras-related protein Rab-5B [K07888]
132840932: ras-related protein Rab-5C-like [K07889]
rab5c (132860804): ras-related protein Rab-5C [K07889]
rab7a (132837754): ras-related protein Rab-7a [K07897; EC 3.6.5.2]
132843942: ras-related protein rab7-like [K07897; EC 3.6.5.2]
rab7b (132853288): ras-related protein Rab-7b [K07897; EC 3.6.5.2]
cyba (132851815): cytochrome b-245, alpha polypeptide [K08009]
ncf2 (132848434): neutrophil cytosolic factor 2 [K08010]
ncf1 (132841403): neutrophil cytosolic factor 1 [K08011]
ncf4 (132838587): neutrophil cytosolic factor 4 [K08012]
canx (132855506): calnexin [K08054]
si:ch211-274f20.2 (132856180): calnexin [K08054]
calr3b (132845279): calreticulin [K08057]
calr (132853652): calreticulin [K08057]
calr3a (132853980): calreticulin [K08057]
pik3r4 (132845642): phosphoinositide 3-kinase regulatory subunit 4 isoform X1 [K08333; EC 2.7.11.1]
becn1 (132840615): beclin [K08334]
atg12 (132845953): ubiquitin-like protein ATG12 [K08336]
atg7 (132838409): ubiquitin-like modifier-activating enzyme ATG7 [K08337]
atg5 (132848428): autophagy-related protein 5 [K08339]
gabarapa (132840668): GABA(A) receptor-associated protein [K08341]
zgc:92606 (132846096): GABA(A) receptor-associated protein [K08341]
gabarapb (132848584): GABA(A) receptor-associated protein [K08341]
gabarapl2 (132856011): GABA(A) receptor-associated protein [K08341]
atg4da (132839613): cysteine protease ATG4 [K08342; EC 3.4.22.-]
132842627: cysteine protease ATG4 [K08342; EC 3.4.22.-]
atg4c (132844304): cysteine protease ATG4 [K08342; EC 3.4.22.-]
atg4b (132844382): cysteine protease ATG4 [K08342; EC 3.4.22.-]
atg4a (132860288): cysteine protease ATG4 [K08342; EC 3.4.22.-]
atg3 (132844724): ubiquitin-like-conjugating enzyme ATG3 [K08343]
stx7l (132854701): syntaxin-7 [K08488]
stx18 (132861336): syntaxin 18 [K08492]
132852887: synaptosomal-associated protein 23-like isoform X1 [K08508]
vamp7 (132856039): vesicle-associated membrane protein 7 [K08515]
sec22bb (132853941): vesicle transport protein SEC22 [K08517]
sec61b (132840589): protein transport protein SEC61 subunit beta [K09481]
m6pr (132845858): cation-dependent mannose-6-phosphate receptor [K10089]
tlr2 (132839182): toll-like receptor 2 [K10159]
tlr18 (132845889): toll-like receptor 18 [K10159]
132847218: toll-like receptor 4 [K10160]
132847219: toll-like receptor 4 isoform X1 [K10160]
dync1h1 (132852833): cytoplasmic dynein 1 heavy chain 1 isoform X1 [K10413]
dync2h1 (132857662): dynein cytoplasmic 2 heavy chain 1 [K10414]
dync1i1a (132837543): cytoplasmic dynein 1 intermediate chain 1 isoform X1 [K10415]
dync1i2b (132844228): dynein, cytoplasmic 1, intermediate chain 2a isoform X1 [K10415]
dync1i1 (132845382): cytoplasmic dynein 1 intermediate chain 1 isoform X1 [K10415]
dync1i2a (132850218): dynein, cytoplasmic 1, intermediate chain 2a isoform X1 [K10415]
dync1li2 (132838619): cytoplasmic dynein 1 light intermediate chain 2 isoform X1 [K10416]
dync1li1 (132864200): cytoplasmic dynein 1 light intermediate chain 1 isoform X1 [K10416]
dync2li1 (132847149): cytoplasmic dynein 2 light intermediate chain 1 [K10417]
dynll1 (132853255): dynein light chain 1, cytoplasmic [K10418]
dynll2a (132857749): dynein, light chain, LC8-type 2a [K10418]
dynll2b (132860298): dynein, light chain, LC8-type 2b [K10418]
dynlrb1 (132838383): dynein light chain roadblock-type 1 [K10419]
dynlrb2 (132856879): dynein light chain roadblock-type 2 [K10419]
dynlt3 (132838551): dynein light chain Tctex-type 3 [K10420]
dctn2 (132844591): dynactin subunit 2 [K10424]
dctn3 (132845675): dynactin subunit 3 [K10425]
dctn4 (132856813): dynactin subunit 4 [K10426]
dctn5 (132861021): dynactin subunit 5 [K10427]
dctn6 (132841729): dynactin subunit 6 [K10428]
map1lc3a (132837874): microtubule-associated proteins 1A/1B light chain 3A [K10435]
map1lc3b (132855540): microtubule-associated proteins 1A/1B light chain 3B [K10435]
map1lc3cl (132855593): microtubule-associated proteins 1A/1B light chain 3C [K10435]
map1lc3c (132855730): microtubule-associated proteins 1A/1B light chain 3C [K10435]
sec61a1a (132844220): protein transport protein SEC61 subunit alpha [K10956]
sec61a1b (132844492): protein transport protein SEC61 subunit alpha [K10956]
anpepa (132855697): aminopeptidase N [K11140; EC 3.4.11.2]
anpepb.1 (132855720): alanyl (membrane) aminopeptidase b, tandem duplicate 1 [K11140; EC 3.4.11.2]
hgs (132864018): hepatocyte growth factor-regulated tyrosine kinase substrate [K12182]
eea1 (132851299): early endosome antigen 1 [K12478]
nos1 (132855098): nitric oxide synthase, brain [K13240; EC 1.14.13.39]
stx4 (132838869): syntaxin-4 [K13502]
vamp1a (132842221): vesicle-associated membrane protein 2 [K13504]
vamp2 (132863062): vesicle-associated membrane protein 2 [K13504]
vamp3 (132838140): vesicle-associated membrane protein 3 [K13505]
stx12l (132845776): syntaxin-12 [K13813]
coro1a (132860658): coronin-1A [K13882]
rilp (132858434): Rab-interacting lysosomal protein [K13883]
marco (132850279): macrophage receptor with collagenous structure [K13884]
scarb1 (132863166): scavenger receptor class B member 1 [K13885]
132863348: lysozyme C-like [K13915; EC 3.2.1.17]
actr1b (132863769): actin related protein 1B [K16575]
actr10 (132843269): actin-related protein 10 [K16576]
thbs1b (132843245): thrombospondin-1 [K16857]
132852810: thrombospondin 1 [K16857]
atg16l1 (132857852): autophagy-related protein 16-1 [K17890]
rubcn (132855055): run domain Beclin-1 interacting and cysteine-rich containing protein [K19330]
rabgef1l (132848876): Rab5 GDP/GTP exchange factor [K20131]
132855104: Rab5 GDP/GTP exchange factor [K20131]
rabgef1 (132863264): Rab5 GDP/GTP exchange factor [K20131]
132848963: oxysterol-binding protein-related protein 1/2 [K20174]
osbpl1a (132854565): oxysterol-binding protein-related protein 1/2 [K20174]
osbpl2b (132861852): oxysterol-binding protein-related protein 1/2 [K20174]
osbpl2a (132862039): oxysterol-binding protein-related protein 1/2 [K20174]
vps11 (132863245): vacuolar protein sorting-associated protein 11 [K20179]
vps16 (132844925): vacuolar protein sorting-associated protein 16 [K20180]
vps18 (132843038): vacuolar protein sorting-associated protein 18 [K20181]
132852216: vacuolar protein sorting-associated protein 33A [K20182]
vps33a (132854984): vacuolar protein sorting-associated protein 33A [K20182]
vps39 (132852497): Vam6/Vps39-like protein vacuolar protein sorting-associated protein 39 [K20183]
vps41 (132839911): vacuolar protein sorting-associated protein 41 [K20184]
mon1bb (132837881): vacuolar fusion protein MON1 [K20195]
mon1a (132838127): vacuolar fusion protein MON1 [K20195]
atg16l2 (132857945): autophagy-related protein 16-2 [K20868]
uvrag (132863325): UV radiation resistance-associated gene protein [K21249]
cybb (132838550): NADPH oxidase 2 [K21421; EC 1.-.-.-]
hvcn1 (132863334): voltage-gated hydrogen channel 1 [K22644]
132863717: voltage-gated hydrogen channel 1 [K22644]
dnm2b (132839679): dynamin-2 isoform X1 [K23484; EC 3.6.5.5]
dnm2a (132863983): dynamin-3 isoform X1 [K23484; EC 3.6.5.5]
132843174: T-cell immunoglobulin and mucin domain-containing protein 4 [K26936]
ccz1 (132839457): vacuolar fusion protein CCZ1, animal type [K27045]
gapvd1 (132853583): GTPase-activating protein and VPS9 domain-containing protein 1 [K27566]

This pathway is Phagosome - Tachysurus vachellii.
KEGG pathway tvc04145
Class: Cellular Processes > Transport and catabolism

Phagocytosis is the process of taking in relatively large particles by a cell, and is a central mechanism in the tissue remodeling, inflammation, and defense against infectious agents. A phagosome is formed when the specific receptors on the phagocyte surface recognize ligands on the particle surface. After formation, nascent phagosomes progressively acquire digestive characteristics. This maturation of phagosomes involves regulated interaction with the other membrane organelles, including recycling endosomes, late endosomes and lysosomes. The fusion of phagosomes and lysosomes releases toxic products that kill most bacteria and degrade them into fragments. However, some bacteria have strategies to escape the bactericidal mechanisms associated with phagocytosis and survive within host phagocytes.
